Molybdopterin biosynthesis in Halorubrum kocurii JCM 14978

Class: Cofactor biosynthesis. Proteins placed by automatic annotation (unreviewed entries).

Member: GTP 3',8-cyclase (EC 4.1.99.22). Genes: moaA (C468_07712, M0P5Z8)
  GTP + AH2 + S-adenosyl-L-methionine = (8S)-3',8-cyclo-7,8-dihydroguanosine 5'-triphosphate + 5'-deoxyadenosine + L-methionine + A + H(+) [RHEA:49576]
Member: cyclic pyranopterin monophosphate synthase (EC 4.6.1.17). Genes: moaC (C468_14647, M0NNI2)
  (8S)-3',8-cyclo-7,8-dihydroguanosine 5'-triphosphate = cyclic pyranopterin phosphate + diphosphate [RHEA:49580]
Other members. Genes: C468_06583 (M0P653), C468_06578 (M0P6E1)
